CTP biosynthesis via de novo pathway in Listeria cornellensis FSL F6-0969

Class: Pyrimidine metabolism. Proteins placed by automatic annotation (unreviewed entries).

Sub-pathway: UDP from UMP (UMPK route)
Step 1 of 1: UMP kinase (EC 2.7.4.22). Genes: pyrH (PCORN_07615, W7C0X6)
  UMP + ATP = UDP + ADP [RHEA:24400]

Sub-pathway: CTP from UDP
Step 2 of 2: CTP synthase (glutamine hydrolyzing) (EC 6.3.4.2). Genes: pyrG (PCORN_11677, W7BVS8)
  UTP + L-glutamine + ATP + H2O = CTP + L-glutamate + ADP + phosphate + 2 H(+) [RHEA:26426]
